Protein translocation > nucleus > nuclear pore complex (NPC) > outer ring > scaffold nucleoporin (NUP160)
Arabidopsis thaliana, MapMan bin assignment (MapMan store resource 532)

Identifier: 23.5.1.1.1
Parent bin: Protein translocation > nucleus > nuclear pore complex (NPC) > outer ring

Genes assigned to this bin (1):
- SAR1
